A KEGG organism pathway
Organism: Pantoea alfalfae (Prokaryotes > Bacteria > Enterobacteria > Pantoea)
Genes are placed on KEGG's reference pathway by orthology. The organism may not use every step.

## Reactions
  Palmitoyl-CoA => Hexadecanoic acid. Palmitoyl-CoA + H2O <=> CoA + Hexadecanoic acid (R01274, EC 3.1.2.2, 3.1.2.20, 3.1.2.-). Catalysed by acyl-CoA thioesterase I: tesA (K6R05_14025); acyl-CoA thioesterase II: tesB (K6R05_14230); acyl-CoA thioesterase: yciA (K6R05_08740).

Name of this pathway: Biosynthesis of unsaturated fatty acids - Pantoea alfalfae
KEGG pathway palf01040
Class: Metabolism > Lipid metabolism
